# Aminobenzoate degradation - Thermoanaerobacterium thermosaccharolyticum DSM 571
KEGG pathway ttm00627
Organism: Thermoanaerobacterium thermosaccharolyticum DSM 571 (Prokaryotes > Bacteria > Clostridia > Thermoanaerobacterium)
The steps and any description are KEGG's general ones. This genome's genes are matched to them by orthology.
Class: Metabolism > Xenobiotics biodegradation and metabolism

Reactions:
- Benzoyl phosphate => Benzoate. Benzoyl phosphate + H2O <=> Benzoate + Orthophosphate (R01421, EC 3.6.1.7). Catalysed by acylphosphatase: Tthe_2024.
- Phenol => 4-Hydroxybenzoate. 4-Hydroxybenzoate <=> Phenol + CO2 (R01238, EC 4.1.1.61). Catalysed by flavin prenyltransferase: Tthe_0688.
- Benzamide => Benzoate. Benzamide + H2O <=> Benzoate + Ammonia (R05590, EC 3.5.1.4). Catalysed by amidase: Tthe_1880.

Compounds on the reference map, across all species:
Catechol; Anthranilate; Phenol; 4-Hydroxybenzoate; Benzoate; 2,3-Dihydroxybenzoate; 3,4-Dihydroxybenzoate; Benzaldehyde; Aniline; p-Benzoquinone; Benzoyl-CoA; Hydroquinone; 4-Aminobenzoate; 3-Hydroxyanthranilate; 4-Hydroxybenzaldehyde; 4-Hydroxy-3-methoxy-benzaldehyde; 4-Nitrophenol; Crotonoyl-CoA; 1,2,3-Trihydroxybenzene; (S)-3-Hydroxybutanoyl-CoA; Gallate; o-Methoxyphenol; (R)-Mandelate; (S)-Mandelate; 2-Aminophenol; alpha-Oxo-benzeneacetic acid; Phloroglucinol; 2-Maleylacetate; 4-Nitrocatechol; Anthraniloyl-CoA; 4-Hydroxyaniline; Hydroxylaminobenzene; Phenolic phosphate; Benzene-1,2,4-triol; 4-Hydroxybenzoyl-CoA; (S)-4-Hydroxymandelate; 4-Nitrophenyl phosphate; 4-Hydroxyphenylglyoxylate; 2-Pyrone-4,6-dicarboxylate; 2-Aminomuconate semialdehyde; (1E)-4-Oxobut-1-ene-1,2,4-tricarboxylate; 4-Carboxy-2-hydroxymuconate semialdehyde; 2-Amino-5-oxocyclohex-1-enecarbonyl-CoA; 3-O-Methylgallate; Benzoyl phosphate; Vanillyl alcohol; 4-Aminobenzenesulfonate; Terephthalate; Parathion; Aminoparathion; Paraoxon; Diethylthiophosphoric acid; Diethylphosphoric acid; Vanillate; 4-Carboxy-4'-sulfoazobenzene; 4-Sulfocatechol; 3-Sulfomuconate; 4-Sulfolactone; Dihydrophloroglucinol; Nitrobenzene; Nitrosobenzene; 2-Hydroxy-1,4-benzoquinone; (R)-Mandelamide; 1,4-Cyclohexanedione; Benzonitrile; Benzamide; Syringic acid; 3-Nitrophenol; 3-Hydroxyaminophenol; Aminohydroquinone; Phenylboronic acid; o-Nitrobenzoate; o-Hydroxylaminobenzoate; Cyclopropanecarboxylate; Cyclopropanecarboxyl-CoA; 3-Hydroxy-5-oxohexanoate; 3-Hydroxy-5-oxohexanoyl-CoA; Thiobenzamide; Thiobenzamide S-oxide; Thiobenzamide S,S-dioxide; 5-Carboxyvanillic acid; 4-Carboxy-2-hydroxy-6-methoxy-6-oxohexa-2,4-dienoate; 5,5'-Dehydrodivanillate; 2,2',3-Trihydroxy-3'-methoxy-5,5'-dicarboxybiphenyl; 4-[2-(5-Carboxy-2-hydroxy-3-methoxyphenyl)-2-oxoethylidene]-2-hydroxy-2-pentenedioate; 4-Aminocatechol

Related pathways:
- Benzoate degradation; Tryptophan metabolism
